Naphthalene degradation - Clostridium acetobutylicum EA 2018
KEGG pathway cay00626
Organism: Clostridium acetobutylicum EA 2018 (Prokaryotes > Bacteria > Clostridia > Clostridium)
The steps and any description are KEGG's general ones. This genome's genes are matched to them by orthology.
Class: Metabolism > Xenobiotics biodegradation and metabolism

Reactions
- 1-Hydroxymethylnaphthalene => 1-Naphthaldehyde. 1-Hydroxymethylnaphthalene + NAD+ <=> 1-Naphthaldehyde + NADH + H+ (R06917, EC 1.1.1.1). Catalysed by S-(hydroxymethyl)glutathione dehydrogenase / alcohol dehydrogenase: CEA_G3378; acetaldehyde dehydrogenase / alcohol dehydrogenase: adhe (CEA_P0034), adhe1 (CEA_P0160).
- (2-Naphthyl)methanol => 2-Naphthaldehyde. (2-Naphthyl)methanol + NAD+ <=> 2-Naphthaldehyde + NADH + H+ (R06927, EC 1.1.1.1). Catalysed by S-(hydroxymethyl)glutathione dehydrogenase / alcohol dehydrogenase: CEA_G3378; acetaldehyde dehydrogenase / alcohol dehydrogenase: adhe, adhe1.
